A KEGG organism pathway
Organism: Vibrio europaeus (Prokaryotes > Bacteria > other Gammaproteobacteria > Vibrio)
Genes are placed on KEGG's reference pathway by orthology. The organism may not use every step.

Reaction sequence 1:
1) Pyruvate + Thiamin diphosphate => 2-(alpha-Hydroxyethyl)thiamine diphosphate. Pyruvate + Thiamin diphosphate <=> 2-(alpha-Hydroxyethyl)thiamine diphosphate + CO2 (R00014, EC 1.2.4.1). Catalysed by pyruvate dehydrogenase E1 component: aceE (IXK98_10905).
2) 2-(alpha-Hydroxyethyl)thiamine diphosphate + Enzyme N6-(lipoyl)lysine <=> [Dihydrolipoyllysine-residue acetyltransferase] S-acetyldihydrolipoyllysine + Thiamin diphosphate (R03270, EC 1.2.4.1). Catalysed by pyruvate dehydrogenase E1 component: aceE.
3) [Dihydrolipoyllysine-residue acetyltransferase] S-acetyldihydrolipoyllysine <=> Acetyl-CoA + Enzyme N6-(dihydrolipoyl)lysine. Acetyl-CoA + Enzyme N6-(dihydrolipoyl)lysine <=> CoA + [Dihydrolipoyllysine-residue acetyltransferase] S-acetyldihydrolipoyllysine (R02569, EC 2.3.1.12). Catalysed by pyruvate dehydrogenase E2 component (dihydrolipoyllysine-residue acetyltransferase): aceF (IXK98_10910).
- Alternative to steps 1-3: Pyruvate => Acetyl-CoA. Pyruvate + CoA + NAD+ <=> Acetyl-CoA + CO2 + NADH + H+ (R00209, EC 1.2.1.104). Catalysed by pyruvate dehydrogenase E1 component: aceE; dihydrolipoyl dehydrogenase: lpdA (IXK98_10915); pyruvate dehydrogenase E2 component (dihydrolipoyllysine-residue acetyltransferase): aceF.
4) Enzyme N6-(dihydrolipoyl)lysine <=> Enzyme N6-(lipoyl)lysine. Enzyme N6-(dihydrolipoyl)lysine + NAD+ <=> Enzyme N6-(lipoyl)lysine + NADH + H+ (R07618, EC 1.8.1.4). Catalysed by dihydrolipoyl dehydrogenase: lpdA.

Reaction sequence 2:
1) Acetyl-CoA <=> Acetyl phosphate. Acetyl-CoA + Orthophosphate <=> CoA + Acetyl phosphate (R00230, EC 2.3.1.8). Catalysed by phosphate acetyltransferase: pta (IXK98_18545).
2) Acetyl phosphate <=> Acetate. ATP + Acetate <=> ADP + Acetyl phosphate (R00315, EC 2.7.2.1). Catalysed by acetate kinase: IXK98_07390, IXK98_18540.

Reaction sequence 3:
1) Phosphoenolpyruvate + CO2 => Oxaloacetate. Orthophosphate + Oxaloacetate <=> H2O + Phosphoenolpyruvate + CO2 (R00345, EC 4.1.1.31). Catalysed by phosphoenolpyruvate carboxylase: ppc (IXK98_22960).
2) Oxaloacetate <=> (S)-Malate. (S)-Malate + NAD+ <=> Oxaloacetate + NADH + H+ (R00342, EC 1.1.1.37). Catalysed by malate dehydrogenase: mdh (IXK98_22050).

Further reactions:
- (S)-Malate <=> Pyruvate + CO2. (S)-Malate + NADP+ <=> Pyruvate + CO2 + NADPH + H+ (R00216, EC 1.1.1.40). Catalysed by malate dehydrogenase (oxaloacetate-decarboxylating)(NADP+): IXK98_23050.
- Pyruvate <=> Phosphoenolpyruvate. ATP + Pyruvate + H2O <=> AMP + Phosphoenolpyruvate + Orthophosphate (R00199, EC 2.7.9.2). Catalysed by pyruvate, water dikinase: ppsA (IXK98_01690).
- Phosphoenolpyruvate => Pyruvate. ATP + Pyruvate <=> ADP + Phosphoenolpyruvate (R00200, EC 2.7.1.40). Catalysed by pyruvate kinase: pykF (IXK98_10525), pyk (IXK98_18935).
- Acetyl phosphate => Acetate. Acetyl phosphate + H2O <=> Acetate + Orthophosphate (R00317, EC 3.6.1.7). Catalysed by acylphosphatase: yccX (IXK98_15740).
- Acetyl-CoA + Formate <=> Pyruvate. Acetyl-CoA + Formate <=> CoA + Pyruvate (R00212, EC 2.3.1.54). Catalysed by formate C-acetyltransferase: pflB (IXK98_18325).
- Acetate <=> Acetyl adenylate. ATP + Acetate <=> Diphosphate + Acetyl adenylate (R00316, EC 6.2.1.1). Catalysed by acetyl-CoA synthetase: acs (IXK98_09620).
- Acetyl adenylate <=> Acetyl-CoA. Acetyl adenylate + CoA <=> AMP + Acetyl-CoA (R00236, EC 6.2.1.1). Catalysed by acetyl-CoA synthetase: acs.
- Acetyl-CoA => Acetoacetyl-CoA. 2 Acetyl-CoA <=> CoA + Acetoacetyl-CoA (R00238, EC 2.3.1.9). Catalysed by acetyl-CoA C-acetyltransferase: IXK98_02400, IXK98_06915, IXK98_07680.
- Acetyl-CoA => (S)-Malate. (S)-Malate + CoA <=> Acetyl-CoA + H2O + Glyoxylate (R00472, EC 2.3.3.9). Catalysed by malate synthase: IXK98_04220, IXK98_11825.
- (S)-Malate <=> Pyruvate. (S)-Malate + NAD+ <=> Pyruvate + CO2 + NADH + H+ (R00214, EC 1.1.1.38). Catalysed by malate dehydrogenase (oxaloacetate-decarboxylating): IXK98_17680.
- Acetyl-CoA => Malonyl-CoA. ATP + Acetyl-CoA + HCO3- <=> ADP + Orthophosphate + Malonyl-CoA (R00742, EC 6.4.1.2). Catalysed by acetyl-CoA carboxylase, biotin carboxylase subunit: accC (IXK98_09605); acetyl-CoA carboxylase carboxyl transferase subunit alpha: accA (IXK98_20605); acetyl-CoA carboxylase carboxyl transferase subunit beta: IXK98_13055, IXK98_17255; acetyl-CoA carboxylase biotin carboxyl carrier protein: IXK98_09610.
- Acetyl-CoA <=> Acetate. Acetyl-CoA + Propanoate <=> Acetate + Propanoyl-CoA (R00928, EC 2.8.3.1). Catalysed by propionate CoA-transferase: IXK98_02410.
- Acetyl-CoA => alpha-Isopropylmalate. alpha-Isopropylmalate + CoA <=> Acetyl-CoA + 3-Methyl-2-oxobutanoic acid + H2O (R01213, EC 2.3.3.13). Catalysed by 2-isopropylmalate synthase: leuA (IXK98_21700).
- Pyruvate <=> (R)-Lactate. (R)-Lactate + Quinone <=> Pyruvate + Hydroquinone (R11591, EC 1.1.5.12). Catalysed by D-lactate dehydrogenase (quinone): dld (IXK98_06975).
- (R)-Lactate <=> Pyruvate. (R)-Lactate + NAD+ <=> Pyruvate + NADH + H+ (R00704, EC 1.1.1.28). Catalysed by D-lactate dehydrogenase (quinone): dld; D-lactate dehydrogenase: IXK98_00545.
- Oxaloacetate <=> Phosphoenolpyruvate. ATP + Oxaloacetate <=> ADP + Phosphoenolpyruvate + CO2 (R00341, EC 4.1.1.49). Catalysed by phosphoenolpyruvate carboxykinase (ATP): pckA (IXK98_09040).
- Phosphoenolpyruvate => Pyruvate. Nucleoside triphosphate + Pyruvate <=> NDP + Phosphoenolpyruvate (R02320, EC 2.7.1.40). Catalysed by pyruvate kinase: pykF, pyk.
- Oxaloacetate => Pyruvate. Oxaloacetate + 2 Sodium cation <=> Pyruvate + CO2 + 2 Sodium cation (R12212, EC 7.2.4.2). Catalysed by oxaloacetate decarboxylase (Na+ extruding) subunit alpha: oadA (IXK98_21880); oxaloacetate decarboxylase (Na+ extruding) subunit gamma: IXK98_21885; carboxybiotin decarboxylase: IXK98_21875.
- (S)-Malate <=> Fumarate. (S)-Malate <=> Fumarate + H2O (R01082, EC 4.2.1.2). Catalysed by fumarate hydratase, class I: IXK98_17555; fumarate hydratase, class II: IXK98_01055.
- Fumarate => Succinate. Quinone + Succinate <=> Hydroquinone + Fumarate (R02164, EC 1.3.5.1). Catalysed by succinate dehydrogenase flavoprotein subunit: frdA (IXK98_22995); succinate dehydrogenase iron-sulfur subunit: IXK98_23000; succinate dehydrogenase subunit C: frdC (IXK98_23005); succinate dehydrogenase subunit D: frdD (IXK98_23010).
- (S)-Lactate => Pyruvate. (S)-Lactate + 2 Ferricytochrome c <=> Pyruvate + 2 Ferrocytochrome c + 2 H+ (R00196, EC 1.1.2.3). Catalysed by L-lactate dehydrogenase (cytochrome): lldD (IXK98_00580).
- (S)-Lactate <=> Pyruvate. (S)-Lactate + NAD+ <=> Pyruvate + NADH + H+ (R00703, EC 1.1.1.27). Catalysed by L-lactate dehydrogenase: IXK98_16925.
- Acetaldehyde <=> Acetyl-CoA. Acetaldehyde + CoA + NAD+ <=> Acetyl-CoA + NADH + H+ (R00228, EC 1.2.1.10). Catalysed by acetaldehyde dehydrogenase (acetylating): IXK98_07255; acetaldehyde dehydrogenase / alcohol dehydrogenase: adhE (IXK98_19400).
- Acetaldehyde <=> Acetate. Acetaldehyde + NADP+ + H2O <=> Acetate + NADPH + H+ (R00711, EC 1.2.1.-). Catalysed by aldehyde dehydrogenase: IXK98_00685.
- Ethanol <=> Acetaldehyde. Ethanol + NAD+ <=> Acetaldehyde + NADH + H+ (R00754, EC 1.1.1.1). Catalysed by S-(hydroxymethyl)glutathione dehydrogenase / alcohol dehydrogenase: IXK98_23180; acetaldehyde dehydrogenase / alcohol dehydrogenase: adhE; alcohol dehydrogenase: yiaY (IXK98_06515).
- (R)-S-Lactoylglutathione => (R)-Lactate. (R)-S-Lactoylglutathione + H2O <=> Glutathione + (R)-Lactate (R01736, EC 3.1.2.6). Catalysed by hydroxyacylglutathione hydrolase: IXK98_17470, gloB (IXK98_20570).
- (R)-S-Lactoylglutathione <=> Methylglyoxal. (R)-S-Lactoylglutathione <=> Glutathione + Methylglyoxal (R02530, EC 4.4.1.5). Catalysed by lactoylglutathione lyase: IXK98_02455, IXK98_13470, gloA (IXK98_19765).

Compounds on the reference map, across all species:
Pyruvate; Acetyl-CoA; Acetate; Oxaloacetate; Succinate; Formate; Thiamin diphosphate; Phosphoenolpyruvate; Malonyl-CoA; Acetaldehyde; Fumarate; (S)-Malate; (S)-Lactate; Acetyl phosphate; (R)-Lactate; Acetoacetyl-CoA; (S)-Lactaldehyde; Ethanol; Methylglyoxal; (R)-Lactaldehyde; (R)-2-Hydroxybutane-1,2,4-tricarboxylate; (R)-2-Ethylmalate; alpha-Isopropylmalate; Acetylenedicarboxylate; (R)-S-Lactoylglutathione; 2-Hydroxyethylenedicarboxylate; 2-(alpha-Hydroxyethyl)thiamine diphosphate; Acetyl adenylate; 2-Propylmalate; Enzyme N6-(lipoyl)lysine; Enzyme N6-(dihydrolipoyl)lysine; [Dihydrolipoyllysine-residue acetyltransferase] S-acetyldihydrolipoyllysine

Name of this pathway: Pyruvate metabolism - Vibrio europaeus
KEGG pathway veu00620
Class: Metabolism > Carbohydrate metabolism

Modules complete in this genome:
- Phosphate acetyltransferase-acetate kinase pathway, acetyl-CoA => acetate (M00579)
- CAM (Crassulacean acid metabolism), dark (M00168)
- Pyruvate oxidation, pyruvate => acetyl-CoA (M00307)

Related pathways:
- Glycolysis / Gluconeogenesis; Citrate cycle (TCA cycle); Fatty acid biosynthesis; Alanine, aspartate and glutamate metabolism; Glycine, serine and threonine metabolism; Valine, leucine and isoleucine biosynthesis; Lysine biosynthesis; Glyoxylate and dicarboxylate metabolism; Propanoate metabolism; Butanoate metabolism; Nicotinate and nicotinamide metabolism
